A KEGG organism pathway
Organism: Helicobacter gastrofelis (Prokaryotes > Bacteria > Campylobacterota > Helicobacter)
Genes are placed on KEGG's reference pathway by orthology. The organism may not use every step.
Only part of this genome's gene assignments is listed here.

Genes:
  fixN (NHP190012_08550): cytochrome c oxidase cbb3-type subunit I [K00404; EC 7.1.1.9]
  fixO (NHP190012_08540): cytochrome c oxidase cbb3-type subunit II [K00405]
  fixP (NHP190012_08520): cytochrome c oxidase cbb3-type subunit III [K00406]
  CcoQ (NHP190012_08530): cytochrome c oxidase cbb3-type subunit IV [K00407]
  fbcF (NHP190012_06780): ubiquinol-cytochrome c reductase iron-sulfur subunit [K00411; EC 7.1.1.8]
  fbcH_2 (NHP190012_06770): ubiquinol-cytochrome c reductase cytochrome b subunit [K00412]
  fbcH_1 (NHP190012_06760): ubiquinol-cytochrome c reductase cytochrome c1 subunit [K00413]
  fadA (NHP190012_05980): acetyl-CoA C-acetyltransferase [K00626; EC 2.3.1.9]
  glnA (NHP190012_09720): glutamine synthetase [K01915; EC 6.3.1.2]
  dnaA (NHP190012_00010): chromosomal replication initiator protein [K02313]
  fliA (NHP190012_10850): RNA polymerase sigma factor FliA [K02405]
  rpoN (NHP190012_14580): RNA polymerase sigma-54 factor [K03092]
  NHP190012_10780: chemotaxis protein [K03406]
  tlpB_2 (NHP190012_16220): Methyl-accepting chemotaxis protein TlpB [K03406]
  cheA (NHP190012_03900): two-component system, chemotaxis family, sensor kinase CheA [K03407; EC 2.7.13.3]
  csrA (NHP190012_05210): carbon storage regulator [K03563]
  hydC (NHP190012_08110): Ni/Fe-hydrogenase 1 B-type cytochrome subunit [K03620]
  htrA (NHP190012_00940): serine protease Do [K04771; EC 3.4.21.107]
  czcA_3 (NHP190012_10450): copper/silver efflux system protein [K07787]
  czcA_2 (NHP190012_10440): membrane fusion protein, copper/silver efflux system [K07798]
  NHP190012_06570: Lipase-like protein [K12340]

This pathway is Two-component system - Helicobacter gastrofelis.
KEGG pathway hga02020
Class: Environmental Information Processing > Signal transduction
